# Fc epsilon RI signaling pathway - Sturnira hondurensis
KEGG pathway shon04664
Organism: Sturnira hondurensis (Eukaryotes > Animals > Mammals > Chiroptera)
Projected from a reference pathway through KEGG orthologs, so not all of it need apply to this organism.
Class: Organismal Systems > Immune system

Fc epsilon RI-mediated signaling pathways in mast cells are initiated by the interaction of antigen (Ag) with IgE bound to the extracellular domain of the alpha chain of Fc epsilon RI. The activation pathways are regulated both positively and negatively by the interactions of numerous signaling molecules. Mast cells that are thus activated release preformed granules which contain biogenic amines (especially histamines) and proteoglycans (especially heparin). The activation of phospholipase A2 causes the release of membrane lipids followed by development of lipid mediators such as leukotrienes (LTC4, LTD4 and LTE4) and prostaglandins (especially PDG2). There is also secretion of cytokines, the most important of which are TNF-alpha, IL-4 and IL-5. These mediators and cytokines contribute to inflammatory responses.

Interactions and regulation (reference wiring, genes placed by orthology)
- Key: -> activation, -| inhibition, => induced expression, =| repressed expression, --- binding, -+- dissociation, ..> indirect effect, -/- lost interaction, ... state change.
- INPP5D -| Phosphatidylinositol-3,4,5-trisphosphate
- Phosphatidylinositol-3,4,5-trisphosphate --- PLCG1/PLCG2
- PLCG1/PLCG2 -> D-myo-Inositol 1,4,5-trisphosphate
- LYN -> MS4A2; FCER1G; BTK; SYK (phosphorylation)
- LYN -| FYN
- BTK -> PLCG1/PLCG2 (phosphorylation)
- SYK -> PLCG1/PLCG2; PIK3CD group (PIK3CD, PIK3CB, PIK3R2, PIK3R3, PIK3R1, 118995662 [PIK3CA_B_D]); LCP2; VAV2/VAV1/VAV3 (phosphorylation)
- SYK --- FCER1G
- LCP2 -> PLCG1/PLCG2; VAV2/VAV1/VAV3
- VAV2/VAV1/VAV3 -> RAC1/RAC2/RAC3
- RAC1/RAC2/RAC3 -> MAP2K4/MAP2K7; MAP2K3/MAP2K6
- MAP2K3/MAP2K6 -> MAPK12 group (MAPK12, MAPK11, MAPK13, MAPK14)
- MAP2K4/MAP2K7 -> MAPK10/MAPK8/MAPK9
- PIK3CD group -> PDPK1; RAC1/RAC2/RAC3
- PDPK1 -> AKT2/AKT1/AKT3
- GRB2 -> SOS2/SOS1
- SOS2/SOS1 -> HRAS/KRAS/NRAS
- HRAS/KRAS/NRAS -> RAF1
- RAF1 -> MAP2K1/MAP2K2
- MAP2K1/MAP2K2 -> MAPK3/MAPK1 (phosphorylation)
- MAPK3/MAPK1 -> PLA2G4A
- PLA2G4A -> Arachidonate

Genes
- ALOX5 (118994142): polyunsaturated fatty acid 5-lipoxygenase isoform X1 [K00461; EC 1.13.11.34]
- PIK3CD (118986375): phosphatidylinositol 4,5-bisphosphate 3-kinase catalytic subunit delta isoform isoform X1 [K00922; EC 2.7.1.153]
- 118995662: phosphatidylinositol-4,5-bisphosphate 3-kinase catalytic subunit alpha/beta/delta [K00922; EC 2.7.1.153]
- PIK3CB (118997522): phosphatidylinositol 4,5-bisphosphate 3-kinase catalytic subunit beta isoform isoform X1 [K00922; EC 2.7.1.153]
- PLCG1 (118985484): 1-phosphatidylinositol 4,5-bisphosphate phosphodiesterase gamma-1 isoform X1 [K01116; EC 3.1.4.11]
- PIK3R2 (118975178): phosphatidylinositol 3-kinase regulatory subunit beta [K02649]
- PIK3R3 (118982454): phosphatidylinositol 3-kinase regulatory subunit gamma isoform X1 [K02649]
- PIK3R1 (118998595): phosphatidylinositol 3-kinase regulatory subunit alpha isoform X1 [K02649]
- PRKCA (119003729): protein kinase C alpha type [K02677; EC 2.7.11.13]
- HRAS (118982230): GTPase HRas isoform X1 [K02833]
- INPP5D (118999136): phosphatidylinositol 3,4,5-trisphosphate 5-phosphatase 1 isoform X1 [K03084; EC 3.1.3.86]
- SOS2 (118992372): son of sevenless homolog 2 [K03099]
- SOS1 (119001478): son of sevenless homolog 1 isoform X1 [K03099]
- TNF (118987585): tumor necrosis factor isoform X1 [K03156]
- GRB2 (119000762): growth factor receptor-bound protein 2 [K04364]
- RAF1 (118990300): RAF proto-oncogene serine/threonine-protein kinase [K04366; EC 2.7.11.1]
- MAP2K1 (118992336): dual specificity mitogen-activated protein kinase kinase 1 [K04368; EC 2.7.12.2]
- MAP2K2 (118984505): dual specificity mitogen-activated protein kinase kinase 2 isoform X1 [K04369; EC 2.7.12.2]
- MAPK3 (119000423): mitogen-activated protein kinase 3 [K04371; EC 2.7.11.24]
- MAPK1 (119001903): mitogen-activated protein kinase 1 [K04371; EC 2.7.11.24]
- RAC1 (118995001): ras-related C3 botulinum toxin substrate 1 isoform X1 [K04392]
- MAP2K4 (118974732): dual specificity mitogen-activated protein kinase kinase 4 isoform X1 [K04430; EC 2.7.12.2]
- MAP2K7 (118994072): dual specificity mitogen-activated protein kinase kinase 7 isoform X1 [K04431; EC 2.7.12.2]
- MAP2K3 (119002731): dual specificity mitogen-activated protein kinase kinase 3 isoform X1 [K04432; EC 2.7.12.2]
- MAP2K6 (119003578): dual specificity mitogen-activated protein kinase kinase 6 isoform X1 [K04433; EC 2.7.12.2]
- MAPK10 (118976281): mitogen-activated protein kinase 10 isoform X1 [K04440; EC 2.7.11.24]
- MAPK8 (118994117): mitogen-activated protein kinase 8 isoform X1 [K04440; EC 2.7.11.24]
- MAPK9 (118995102): mitogen-activated protein kinase 9 isoform X1 [K04440; EC 2.7.11.24]
- MAPK12 (118988883): mitogen-activated protein kinase 12 [K04441; EC 2.7.11.24]
- MAPK11 (118988898): mitogen-activated protein kinase 11 isoform X1 [K04441; EC 2.7.11.24]
- MAPK13 (118998971): mitogen-activated protein kinase 13 [K04441; EC 2.7.11.24]
- MAPK14 (118998973): mitogen-activated protein kinase 14 isoform X1 [K04441; EC 2.7.11.24]
- AKT2 (118988089): RAC-beta serine/threonine-protein kinase [K04456; EC 2.7.11.1]
- AKT1 (118988441): RAC-alpha serine/threonine-protein kinase [K04456; EC 2.7.11.1]
- AKT3 (119003271): RAC-gamma serine/threonine-protein kinase [K04456; EC 2.7.11.1]
- CSF2 (118990122): granulocyte-macrophage colony-stimulating factor [K05427]
- IL5 (118990131): LOW QUALITY PROTEIN: interleukin-5 [K05428]
- IL4 (118990129): interleukin-4 [K05430]
- IL13 (118990130): interleukin-13 [K05435]
- FYN (119000185): tyrosine-protein kinase Fyn isoform X1 [K05703; EC 2.7.10.2]
- VAV2 (118980066): guanine nucleotide exchange factor VAV2 isoform X1 [K05730]
- VAV1 (118984571): proto-oncogene vav isoform X1 [K05730]
- VAV3 (118990068): guanine nucleotide exchange factor VAV3 [K05730]
- LYN (118974987): tyrosine-protein kinase Lyn isoform X1 [K05854; EC 2.7.10.2]
- SYK (118983557): tyrosine-protein kinase SYK isoform X1 [K05855; EC 2.7.10.2]
- PLCG2 (118983037): 1-phosphatidylinositol 4,5-bisphosphate phosphodiesterase gamma-2 isoform X1 [K05859; EC 3.1.4.11]
- PDPK1 (118985111): 3-phosphoinositide-dependent protein kinase 1 [K06276; EC 2.7.11.1]
- LCP2 (118994938): lymphocyte cytosolic protein 2 isoform X1 [K07361]
- BTK (118996677): tyrosine-protein kinase BTK [K07370; EC 2.7.10.2]
- KRAS (118978497): GTPase KRas isoform X1 [K07827]
- NRAS (118981977): GTPase NRas [K07828]
- RAC2 (119002327): ras-related C3 botulinum toxin substrate 2 [K07860]
- RAC3 (119002854): ras-related C3 botulinum toxin substrate 3 isoform X1 [K07861]
- FCER1G (118979098): high affinity immunoglobulin epsilon receptor subunit gamma [K07983]
- FCER1A (118996404): high affinity immunoglobulin epsilon receptor subunit alpha [K08089]
- MS4A2 (118996859): high affinity immunoglobulin epsilon receptor subunit beta [K08090]
- PLA2G4A (118979140): cytosolic phospholipase A2 [K16342; EC 3.1.1.4]
- ALOX5AP (118980495): arachidonate 5-lipoxygenase-activating protein [K20735]
